L-ascorbate biosynthesis in Nocardia otitidiscaviarum

Class: Cofactor biosynthesis. Proteins placed by automatic annotation (unreviewed entries).

Other members. Genes: xyoA (NCTC1934_05180, A0A379JHA7)
